Predicted complex HSPB6-MOAP1-PLCD4-PNMA1 and others
Organism: Homo sapiens
Complex Portal accession: CPX-14907

Components:
1. HSPB6 (Heat shock protein beta-6, UniProt O14558)
2. PNMA6A (Paraneoplastic antigen-like protein 6A, UniProt P0CW24)
3. ZCCHC12 (Zinc finger CCHC domain-containing protein 12, UniProt Q6PEW1)
4. PNMA1 (Paraneoplastic antigen Ma1, UniProt Q8ND90)
5. MOAP1 (Modulator of apoptosis 1, UniProt Q96BY2)
6. PLCD4 (1-phosphatidylinositol 4,5-bisphosphate phosphodiesterase delta-4, UniProt Q9BRC7)
7. PPP1R14D (Protein phosphatase 1 regulatory subunit 14D, UniProt Q9NXH3)
8. PNMA2 (Paraneoplastic antigen Ma2, UniProt Q9UL42)

hu.MAP: huMAP3_11689.1
Evidence: machine learning method evidence used in automatic assertion (ECO:0008004)